Transport, extracellular in Lactobacillus pentosus KCA1 (part 2 of 2)
Subsystem of AGORA2 Lactobacillus pentosus KCA1, a genome-scale metabolic model of Lactobacillus pentosus KCA1, version 2.01. It holds 170 reactions and 175 genes.
Reactions are grouped by the subsystem they have in other AGORA2 strains.

reaction | equation | compartment | EC | gene rule | PMID
guanine transport in via proton symport | Guanine [extracellular] + proton [extracellular] => Guanine [cytoplasm] + proton [cytoplasm] | several | - | - | -
H2O Transport via Diffusion | Water [extracellular] <=> Water [cytoplasm] | several | - | - | -
hexanesulfonate transport via ABC system | ATP [cytoplasm] + Water [cytoplasm] + hexanesulfonate [extracellular] => ADP [cytoplasm] + proton [cytoplasm] + hexanesulfonate [cytoplasm] + hydrogenphosphate [cytoplasm] | several | - | g.24585.CDS.763 and unknown gene and g.24585.CDS.21 | -
Mercury (Hg+2) ABC transporter | ATP [cytoplasm] + Water [cytoplasm] + Hg2+ [cytoplasm] => ADP [cytoplasm] + proton [cytoplasm] + Hg2+ [extracellular] + hydrogenphosphate [cytoplasm] | several | - | g.24585.CDS.2480 or g.24585.CDS.2066 | -
Hydroxymethylpyrimidine transport via ABC | 4-Amino-5-hydroxymethyl-2-methylpyrimidine [extracellular] + ATP [cytoplasm] + Water [cytoplasm] => 4-Amino-5-hydroxymethyl-2-methylpyrimidine [cytoplasm] + ADP [cytoplasm] + proton [cytoplasm] + hydrogenphosphate [cytoplasm] | several | - | 1136177.4.1667_28.peg or 1136177.4.1668_29.peg or 1136177.4.1669_26.peg | -
Hydroxymethylpyrimidine transport via proton symporter | 4-Amino-5-hydroxymethyl-2-methylpyrimidine [extracellular] + proton [extracellular] => 4-Amino-5-hydroxymethyl-2-methylpyrimidine [cytoplasm] + proton [cytoplasm] | several | - | 1136177.4.1569.peg | -
Hypoxanthine Transport | Hypoxanthine [extracellular] <=> Hypoxanthine [cytoplasm] | several | - | g.24585.CDS.39 or g.24585.CDS.1988 | -
L-isoleucine transport via ABC system | ATP [cytoplasm] + Water [cytoplasm] + L-isoleucine [extracellular] => ADP [cytoplasm] + proton [cytoplasm] + L-isoleucine [cytoplasm] + hydrogenphosphate [cytoplasm] | several | - | 1136177.4.2404_24.peg or 1136177.4.2405_25.peg or 1136177.4.2406_26.peg or 1136177.4.2407_23.peg or 1136177.4.2408_22.peg | -
L-isoleucine reversible transport via proton symport | proton [extracellular] + L-isoleucine [extracellular] <=> proton [cytoplasm] + L-isoleucine [cytoplasm] | several | - | g.24585.CDS.2655 or g.24585.CDS.1652 or g.24585.CDS.2860 | -
Transport of L-Isoleucine  via Sodium Symport | L-isoleucine [extracellular] + Sodium [extracellular] => L-isoleucine [cytoplasm] + Sodium [cytoplasm] | several | - | 1136177.4.1494_27.peg or 1136177.4.2708_27.peg or 1136177.4.2879_27.peg | -
isethionate transport via ABC system | ATP [cytoplasm] + Water [cytoplasm] + Isethionic acid [extracellular] => ADP [cytoplasm] + proton [cytoplasm] + Isethionic acid [cytoplasm] + hydrogenphosphate [cytoplasm] | several | - | unknown gene and g.24585.CDS.763 and g.24585.CDS.21 | -
Lactulose transport via proton symport | proton [extracellular] + Lactulose [extracellular] <=> proton [cytoplasm] + Lactulose [cytoplasm] | several | - | - | -
L-cysteate transport via ABC system | L-cysteate(1-) [extracellular] + ATP [cytoplasm] + Water [cytoplasm] => L-cysteate(1-) [cytoplasm] + ADP [cytoplasm] + proton [cytoplasm] + hydrogenphosphate [cytoplasm] | several | - | g.24585.CDS.21 and unknown gene and g.24585.CDS.763 | -
L-leucine transport via ABC system | ATP [cytoplasm] + Water [cytoplasm] + L-leucine [extracellular] => ADP [cytoplasm] + proton [cytoplasm] + L-leucine [cytoplasm] + hydrogenphosphate [cytoplasm] | several | - | 1136177.4.2404_24.peg or 1136177.4.2405_25.peg or 1136177.4.2406_26.peg or 1136177.4.2407_23.peg or 1136177.4.2408_22.peg | -
L-leucine reversible transport via proton symport | proton [extracellular] + L-leucine [extracellular] <=> proton [cytoplasm] + L-leucine [cytoplasm] | several | - | g.24585.CDS.1652 or g.24585.CDS.2860 or g.24585.CDS.2655 | -
Transport of L-Leucine via Sodium Symport | L-leucine [extracellular] + Sodium [extracellular] => L-leucine [cytoplasm] + Sodium [cytoplasm] | several | - | 1136177.4.1494_27.peg or 1136177.4.2708_27.peg or 1136177.4.2879_27.peg | -
L-Lactate Reversible Transport via Proton Symport | proton [extracellular] + L-lactate [extracellular] <=> proton [cytoplasm] + L-lactate [cytoplasm] | several | - | g.24585.CDS.1919 | -
maltohexaose transport via ABC system | ATP [cytoplasm] + Water [cytoplasm] + Maltohexaose [extracellular] => ADP [cytoplasm] + proton [cytoplasm] + Maltohexaose [cytoplasm] + hydrogenphosphate [cytoplasm] | several | - | g.24585.CDS.1758 or g.24585.CDS.1184 or g.24585.CDS.1501 or g.24585.CDS.1133 | -
Maltotriose transport via ABC system | ATP [cytoplasm] + Water [cytoplasm] + maltotriose [extracellular] => ADP [cytoplasm] + proton [cytoplasm] + maltotriose [cytoplasm] + hydrogenphosphate [cytoplasm] | several | 3.6.3 | g.24585.CDS.1501 and g.24585.CDS.1133 and g.24585.CDS.1184 and g.24585.CDS.1758 | -
maltose transport via ABC system | ATP [cytoplasm] + Water [cytoplasm] + Maltose [extracellular] => ADP [cytoplasm] + proton [cytoplasm] + Maltose [cytoplasm] + hydrogenphosphate [cytoplasm] | several | 3.6.3.19 | g.24585.CDS.1501 or (g.24585.CDS.1758 and g.24585.CDS.1184 and g.24585.CDS.1133) | -
maltose transport via PEP:Pyr PTS | Maltose [extracellular] + Phosphoenolpyruvate [cytoplasm] => Maltose 6-phosphate [cytoplasm] + Pyruvate [cytoplasm] | several | - | unknown gene and g.24585.CDS.410 and unknown gene and g.24585.CDS.279 | -
mannotriose transport via ABC transporter | ATP [cytoplasm] + Water [cytoplasm] + mannotriose (beta-1,4) [extracellular] => ADP [cytoplasm] + proton [cytoplasm] + mannotriose (beta-1,4) [cytoplasm] + hydrogenphosphate [cytoplasm] | several | - | - | -
D-mannose transport via PEP:Pyr PTS | D-Mannose [extracellular] + Phosphoenolpyruvate [cytoplasm] => D-Mannose 6-phosphate [cytoplasm] + Pyruvate [cytoplasm] | several | - | g.24585.CDS.2982 or g.24585.CDS.2999 or g.24585.CDS.314 or g.24585.CDS.3013 or g.24585.CDS.3039 or (g.24585.CDS.279 and (g.24585.CDS.258 or g.24585.CDS.3024) and g.24585.CDS.410 and (g.24585.CDS.464 or g.24585.CDS.435 or g.24585.CDS.2993) and (g.24585.CDS.2993 or g.24585.CDS.3021 or g.24585.CDS.435 or g.24585.CDS.835 or g.24585.CDS.3015)) | -
melibiose transport via ABC system (import) | ATP [cytoplasm] + Water [cytoplasm] + Melibiose [extracellular] => ADP [cytoplasm] + proton [cytoplasm] + Melibiose [cytoplasm] + hydrogenphosphate [cytoplasm] | several | - | - | -
L-methionyl-L-alanine transport via ABC system | ATP [cytoplasm] + Water [cytoplasm] + L-methionyl-L-alanine [extracellular] => ADP [cytoplasm] + proton [cytoplasm] + L-methionyl-L-alanine [cytoplasm] + hydrogenphosphate [cytoplasm] | several | - | g.24585.CDS.2061 or g.24585.CDS.691 or g.24585.CDS.2872 or g.24585.CDS.72 or g.24585.CDS.2033 or g.24585.CDS.462 or g.24585.CDS.188 or g.24585.CDS.1145 or g.24585.CDS.928 or g.24585.CDS.450 or g.24585.CDS.2634 or g.24585.CDS.171 or g.24585.CDS.1685 or g.24585.CDS.2955 | -
D-methionine transport via ABC system | ATP [cytoplasm] + Water [cytoplasm] + D-Methionine [extracellular] => ADP [cytoplasm] + proton [cytoplasm] + D-Methionine [cytoplasm] + hydrogenphosphate [cytoplasm] | several | - | (g.24585.CDS.1587 or g.24585.CDS.1178) and (g.24585.CDS.1326 or g.24585.CDS.1710) and unknown gene | -
L-methionine S-oxide transport via ABC system | ATP [cytoplasm] + Water [cytoplasm] + L-Methionine Sulfoxide [extracellular] => ADP [cytoplasm] + proton [cytoplasm] + L-Methionine Sulfoxide [cytoplasm] + hydrogenphosphate [cytoplasm] | several | - | unknown gene and (g.24585.CDS.1178 or g.24585.CDS.1587) and (g.24585.CDS.1710 or g.24585.CDS.1326) | -
L-methionine R-oxide transport via ABC system | ATP [cytoplasm] + Water [cytoplasm] + L-methionine-R-sulfoxide [extracellular] => ADP [cytoplasm] + proton [cytoplasm] + L-methionine-R-sulfoxide [cytoplasm] + hydrogenphosphate [cytoplasm] | several | - | (g.24585.CDS.1710 or g.24585.CDS.1326) and (g.24585.CDS.1587 or g.24585.CDS.1178) and unknown gene | -
L-methionine transport via ABC system | ATP [cytoplasm] + Water [cytoplasm] + L-methionine [extracellular] => ADP [cytoplasm] + proton [cytoplasm] + L-methionine [cytoplasm] + hydrogenphosphate [cytoplasm] | several | - | 1136177.4.1126_23.peg or 1136177.4.1127_24.peg or 1136177.4.1128_25.peg or 1136177.4.1604_28.peg or 1136177.4.1605_27.peg or 1136177.4.1606_26.peg or 1136177.4.1854_25.peg or 1136177.4.1855_24.peg or 1136177.4.1856_23.peg | -
Menaquinone secretion (menaquinone 7) | Menaquinone 7 [extracellular] => Menaquinone 7 [cytoplasm] | several | - | - | -
mannitol transport via PEP:Pyr PTS | D-Mannitol [extracellular] + Phosphoenolpyruvate [cytoplasm] => D-Mannitol 1-phosphate [cytoplasm] + Pyruvate [cytoplasm] | several | - | g.24585.CDS.1267 and g.24585.CDS.279 and g.24585.CDS.1017 and g.24585.CDS.410 and g.24585.CDS.1267 | -
manganese transport via ABC system | ATP [cytoplasm] + Water [cytoplasm] + Mn2+ [extracellular] => ADP [cytoplasm] + proton [cytoplasm] + Mn2+ [cytoplasm] + hydrogenphosphate [cytoplasm] | several | 3.6.3.35 | g.24585.CDS.26 and g.24585.CDS.261 and unknown gene and g.24585.CDS.170 | -
manganese transport in via proton symport | proton [extracellular] + Mn2+ [extracellular] => proton [cytoplasm] + Mn2+ [cytoplasm] | several | - | g.24585.CDS.1986 or g.24585.CDS.619 or g.24585.CDS.1799 | -
MOPS transport via ABC system | ATP [cytoplasm] + Water [cytoplasm] + 3-(n-Morpholino)Propanesulfonic Acid [extracellular] => ADP [cytoplasm] + proton [cytoplasm] + 3-(n-Morpholino)Propanesulfonic Acid [cytoplasm] + hydrogenphosphate [cytoplasm] | several | - | g.24585.CDS.21 and unknown gene and g.24585.CDS.763 | -
methanesulfonate transport via ABC system (periplasm) | ATP [cytoplasm] + Water [cytoplasm] + methanesulfonate [extracellular] => ADP [cytoplasm] + proton [cytoplasm] + methanesulfonate [cytoplasm] + hydrogenphosphate [cytoplasm] | several | - | g.24585.CDS.763 and unknown gene and g.24585.CDS.21 | -
Nicotinic acid transport by proton symport reversible | proton [cytoplasm] + Nicotinate [cytoplasm] <=> proton [extracellular] + Nicotinate [extracellular] | several | - | - | -
Sodium Proton Antiporter (H:Na Is 1:1) | proton [extracellular] + Sodium [cytoplasm] <=> proton [cytoplasm] + Sodium [extracellular] | several | - | g.24585.CDS.2695 or g.24585.CDS.47 or (unknown gene and (g.24585.CDS.2695 or g.24585.CDS.47)) | -
Transport of Ammonium ion | Ammonium [extracellular] <=> Ammonium [cytoplasm] | several | 3.2.1.18 | - | -
NMN permease | NMN [extracellular] => NMN [cytoplasm] | several | - | 1136177.4.61_8.peg | -
nitrate transport in via proton symport | proton [extracellular] + Nitrate [extracellular] => proton [cytoplasm] + Nitrate [cytoplasm] | several | - | g.24585.CDS.19 | -
nitrate transport in via nitrite antiport | Nitrite [cytoplasm] + Nitrate [extracellular] => Nitrite [extracellular] + Nitrate [cytoplasm] | several | - | 1136177.4.869_9.peg | -
O2 Transport (Diffusion) | O2 [extracellular] <=> O2 [cytoplasm] | several | - | - | -
Lead (Pb+2) ABC transporter | ATP [cytoplasm] + Water [cytoplasm] + Lead [cytoplasm] => ADP [cytoplasm] + proton [cytoplasm] + Lead [extracellular] + hydrogenphosphate [cytoplasm] | several | - | g.24585.CDS.2480 or g.24585.CDS.2066 | -
L-phenylalanine reversible transport via proton symport | proton [extracellular] + L-phenylalanine [extracellular] <=> proton [cytoplasm] + L-phenylalanine [cytoplasm] | several | - | - | -
phosphate transport via ABC system | ATP [cytoplasm] + Water [cytoplasm] + hydrogenphosphate [extracellular] => ADP [cytoplasm] + proton [cytoplasm] + 2 hydrogenphosphate [cytoplasm] | several | 3.6.3.27 | (g.24585.CDS.273 or g.24585.CDS.365) and g.24585.CDS.475 and g.24585.CDS.665 and (g.24585.CDS.633 or g.24585.CDS.166) | -
Pantothenate transport via ECF transporter | ATP [cytoplasm] + Water [cytoplasm] + (R)-Pantothenate [extracellular] => ADP [cytoplasm] + proton [cytoplasm] + hydrogenphosphate [cytoplasm] + (R)-Pantothenate [cytoplasm] | several | - | 1136177.4.505.peg | -
L-proline transport via ABC system | ATP [cytoplasm] + Water [cytoplasm] + L-proline [extracellular] => ADP [cytoplasm] + proton [cytoplasm] + hydrogenphosphate [cytoplasm] + L-proline [cytoplasm] | several | - | g.24585.CDS.2799 or g.24585.CDS.2415 | -
Putrescine-ABC transport | ATP [cytoplasm] + Water [cytoplasm] + Putrescine [extracellular] => ADP [cytoplasm] + proton [cytoplasm] + hydrogenphosphate [cytoplasm] + Putrescine [cytoplasm] | several | 3.6.3.31 | unknown genes and g.24585.CDS.2273 and g.24585.CDS.2397 and g.24585.CDS.2500 and g.24585.CDS.2578 and unknown gene | -
Pyridoxamine transport via ECF transporter | ATP [cytoplasm] + Water [cytoplasm] + Pyridoxamine [extracellular] => ADP [cytoplasm] + proton [cytoplasm] + hydrogenphosphate [cytoplasm] + Pyridoxamine [cytoplasm] | several | - | - | -
Pyridoxine transport via ECF transporter | ATP [cytoplasm] + Water [cytoplasm] + Pyridoxine [extracellular] => ADP [cytoplasm] + proton [cytoplasm] + hydrogenphosphate [cytoplasm] + Pyridoxine [cytoplasm] | several | - | 1136177.4.1916_17.peg or 1136177.4.2249_18.peg | -
Pyridoxal transport via ECF transporter | ATP [cytoplasm] + Water [cytoplasm] + Pyridoxal [extracellular] => ADP [cytoplasm] + proton [cytoplasm] + hydrogenphosphate [cytoplasm] + Pyridoxal [cytoplasm] | several | - | - | -
Ubiquinone-8 uptake via ABC transporter | ATP [cytoplasm] + Water [cytoplasm] + Ubiquinone-8 [extracellular] => ADP [cytoplasm] + proton [cytoplasm] + hydrogenphosphate [cytoplasm] + Ubiquinone-8 [cytoplasm] | several | - | - | -
raffinose transport via ABC system (import) | ATP [cytoplasm] + Water [cytoplasm] + Raffinose [extracellular] => ADP [cytoplasm] + proton [cytoplasm] + hydrogenphosphate [cytoplasm] + Raffinose [cytoplasm] | several | - | - | -
riboflavin transport in via proton symport reversible | proton [extracellular] + Riboflavin [extracellular] <=> proton [cytoplasm] + Riboflavin [cytoplasm] | several | - | g.24585.CDS.1858 | -
Riboflavin Transport (ATP Dependent) | ATP [cytoplasm] + Water [cytoplasm] + Riboflavin [extracellular] => ADP [cytoplasm] + proton [cytoplasm] + hydrogenphosphate [cytoplasm] + Riboflavin [cytoplasm] | several | - | 1136177.4.1245.peg | -
salicin transport via PEP:Pyr PTS | Phosphoenolpyruvate [cytoplasm] + Salicin [extracellular] => Pyruvate [cytoplasm] + Salicin 6-phosphate [cytoplasm] | several | - | (g.24585.CDS.3044 or g.24585.CDS.263) and (g.24585.CDS.263 or g.24585.CDS.3044) and g.24585.CDS.410 and (g.24585.CDS.3044 or g.24585.CDS.263) and g.24585.CDS.279 | -
D sorbitol transport via PEPPyr PTS | Phosphoenolpyruvate [cytoplasm] + D-glucitol [extracellular] => Pyruvate [cytoplasm] + D-Sorbitol 6-phosphate [cytoplasm] | several | - | g.24585.CDS.410 and g.24585.CDS.3026 and g.24585.CDS.2990 and g.24585.CDS.279 and g.24585.CDS.2927 | -
Siroheme transport via ABC system | ATP [cytoplasm] + Water [cytoplasm] + Siroheme [extracellular] => ADP [cytoplasm] + proton [cytoplasm] + hydrogenphosphate [cytoplasm] + Siroheme [cytoplasm] | several | - | - | -
sulfate transport in via proton symport | proton [extracellular] + sulfate [extracellular] <=> proton [cytoplasm] + sulfate [cytoplasm] | several | - | - | -
spermidine transport via ABC system | ATP [cytoplasm] + Water [cytoplasm] + Spermidine [extracellular] => ADP [cytoplasm] + proton [cytoplasm] + hydrogenphosphate [cytoplasm] + Spermidine [cytoplasm] | several | 3.6.3.31 | unknown genes and g.24585.CDS.2273 and g.24585.CDS.2397 and g.24585.CDS.2500 and g.24585.CDS.2578 and unknown gene | -
stachyose transport via ABC system (import) | ATP [cytoplasm] + Water [cytoplasm] + Stachyose [extracellular] => ADP [cytoplasm] + proton [cytoplasm] + hydrogenphosphate [cytoplasm] + Stachyose [cytoplasm] | several | - | - | -
succinate transport via proton symport | proton [extracellular] + Succinate [extracellular] <=> proton [cytoplasm] + Succinate [cytoplasm] | several | - | - | -
sucrose transport via PEP:Pyr PTS | Phosphoenolpyruvate [cytoplasm] + Sucrose [extracellular] => Pyruvate [cytoplasm] + Sucrose 6-phosphate [cytoplasm] | several | 2.7.1.69 | (g.24585.CDS.1429 or g.24585.CDS.2068) and g.24585.CDS.279 and (g.24585.CDS.1429 or g.24585.CDS.2068) and g.24585.CDS.410 | -
sulfoacetate transport via ABC system | ATP [cytoplasm] + Water [cytoplasm] + sulfoacetate [extracellular] => ADP [cytoplasm] + proton [cytoplasm] + hydrogenphosphate [cytoplasm] + sulfoacetate [cytoplasm] | several | - | g.24585.CDS.763 and unknown gene and g.24585.CDS.21 | -
taurine transport via ABC system | ATP [cytoplasm] + Water [cytoplasm] + Taurine [extracellular] => ADP [cytoplasm] + proton [cytoplasm] + hydrogenphosphate [cytoplasm] + Taurine [cytoplasm] | several | 3.6.3.36 | (g.24585.CDS.763 and unknown gene and g.24585.CDS.21) or g.24585.CDS.84 | -
thiamine transport via ABC system | ATP [cytoplasm] + Water [cytoplasm] + Thiamin [extracellular] => ADP [cytoplasm] + proton [cytoplasm] + hydrogenphosphate [cytoplasm] + Thiamin [cytoplasm] | several | - | 1136177.4.1411_25.peg | -
Thiamine Transport in via Proton Antiport | proton [cytoplasm] + Thiamin [extracellular] <=> proton [extracellular] + Thiamin [cytoplasm] | several | - | g.24585.CDS.2184 or g.24585.CDS.1156 | -
L-threonine reversible transport via proton symport | proton [extracellular] + L-threonine [extracellular] <=> proton [cytoplasm] + L-threonine [cytoplasm] | several | - | - | -
trehalose transport via PEP:Pyr PTS | Phosphoenolpyruvate [cytoplasm] + Trehalose [extracellular] => Pyruvate [cytoplasm] + alpha,alpha-Trehalose 6-phosphate [cytoplasm] | several | 2.7.1.69 | g.24585.CDS.410 and (g.24585.CDS.2739 or g.24585.CDS.1300 or g.24585.CDS.1375) and g.24585.CDS.279 and (g.24585.CDS.2739 or g.24585.CDS.1375 or g.24585.CDS.1300) | -
uracil transport in via proton symport | proton [extracellular] + uracil [extracellular] => proton [cytoplasm] + uracil [cytoplasm] | several | - | g.24585.CDS.2184 or g.24585.CDS.1156 or g.24585.CDS.1213 | -
L-valine transport via ABC system | ATP [cytoplasm] + Water [cytoplasm] + L-valine [extracellular] => ADP [cytoplasm] + proton [cytoplasm] + hydrogenphosphate [cytoplasm] + L-valine [cytoplasm] | several | - | 1136177.4.2404_24.peg or 1136177.4.2405_25.peg or 1136177.4.2406_26.peg or 1136177.4.2407_23.peg or 1136177.4.2408_22.peg | -
L-valine reversible transport via proton symport | proton [extracellular] + L-valine [extracellular] <=> proton [cytoplasm] + L-valine [cytoplasm] | several | - | g.24585.CDS.2655 or g.24585.CDS.2860 or g.24585.CDS.1652 | -
L-Valine Transport in via Sodium Symport | Sodium [extracellular] + L-valine [extracellular] => Sodium [cytoplasm] + L-valine [cytoplasm] | several | - | 1136177.4.1494_27.peg or 1136177.4.2708_27.peg or 1136177.4.2879_27.peg | -
xanthine transport in via proton symport | proton [extracellular] + Xanthine [extracellular] <=> proton [cytoplasm] + Xanthine [cytoplasm] | several | - | 1136177.4.2153.peg | -
D-xylose transport via ABC system | ATP [cytoplasm] + Water [cytoplasm] + aldehydo-D-xylose [extracellular] => ADP [cytoplasm] + proton [cytoplasm] + hydrogenphosphate [cytoplasm] + aldehydo-D-xylose [cytoplasm] | several | - | - | -
D-Xylose Reversible Transport | aldehydo-D-xylose [extracellular] <=> aldehydo-D-xylose [cytoplasm] | several | - | g.24585.CDS.3068 or g.24585.CDS.789 or g.24585.CDS.2766 | -
Major Facilitator (Mfs) Tcdb:2.A.18.6.3 | L-glutamate [extracellular] + Sodium [extracellular] => L-glutamate [cytoplasm] + Sodium [cytoplasm] | several | - | g.24585.CDS.2239 | -
Major Facilitator(MFS) TCDB:2.A.1.14.6 | Chloride [extracellular] <=> Chloride [cytoplasm] | several | - | - | -
Major Facilitator (Mfs) Tcdb:2.A.18.8.1 | proton [extracellular] + L-serine [extracellular] => proton [cytoplasm] + L-serine [cytoplasm] | several | - | g.24585.CDS.1608 or g.24585.CDS.1489 or g.24585.CDS.2893 or g.24585.CDS.2700 or g.24585.CDS.2073 or g.24585.CDS.3017 | -
Major Facilitator (Mfs) Tcdb:2.A.1.44.1 | L-serine [extracellular] <=> L-serine [cytoplasm] | several | - | 1136177.4.2758_12.peg or 1136177.4.2760_12.peg or 1136177.4.3087_12.peg | -
Transport of 1,4-Dihydroxy-2-naphthoate, hypothetical reaction | 1,4-Dihydroxy-2-naphthoate [extracellular] <=> 1,4-Dihydroxy-2-naphthoate [cytoplasm] | several | - | - | -
Copper transport via ABC system | ATP [cytoplasm] + Cu2+ [extracellular] + Water [cytoplasm] => ADP [cytoplasm] + Cu2+ [cytoplasm] + proton [cytoplasm] + hydrogenphosphate [cytoplasm] | several | 3.6.3.4 | g.24585.CDS.2480 or g.24585.CDS.2066 | -
Copper export via ATPase | ATP [cytoplasm] + Cu2+ [cytoplasm] + Water [cytoplasm] => ADP [cytoplasm] + Cu2+ [extracellular] + proton [cytoplasm] + hydrogenphosphate [cytoplasm] | several | 3.6.3, 3.6.3.4 | g.24585.CDS.2480 or g.24585.CDS.2066 | -
Folate Transport by ABCa11 | ATP [cytoplasm] + Folate [cytoplasm] + Water [cytoplasm] => ADP [cytoplasm] + Folate [extracellular] + proton [cytoplasm] + hydrogenphosphate [cytoplasm] | several | - | 1136177.4.1616_25.peg | -
Folate Transport via Proton Symport | Folate [extracellular] + proton [extracellular] <=> Folate [cytoplasm] + proton [cytoplasm] | several | - | - | -
Transport of L-Histidine by Y+ Transporter | L-histidine [cytoplasm] <=> L-histidine [extracellular] | several | - | 1136177.4.1577_16.peg | -
L histidine transport in via proton symport | proton [extracellular] + L-histidine [extracellular] => proton [cytoplasm] + L-histidine [cytoplasm] | several | - | - | -
magnesium transport via ABC system | ATP [cytoplasm] + Water [cytoplasm] + magnesium [extracellular] => ADP [cytoplasm] + proton [cytoplasm] + magnesium [cytoplasm] + hydrogenphosphate [cytoplasm] | several | 3.6.3.2 | - | -
magnesium transport in/out via permease (no H+) | magnesium [cytoplasm] <=> magnesium [extracellular] | several | - | g.24585.CDS.1697 | -
D-ribose transport out via ABC system | ATP [cytoplasm] + Water [cytoplasm] + D-ribose [cytoplasm] => ADP [cytoplasm] + proton [cytoplasm] + hydrogenphosphate [cytoplasm] + D-ribose [extracellular] | several | - | unknown genes and g.24585.CDS.2934 | -
D-ribose transport via ABC system | ATP [cytoplasm] + Water [cytoplasm] + D-ribose [extracellular] => ADP [cytoplasm] + proton [cytoplasm] + hydrogenphosphate [cytoplasm] + D-ribose [cytoplasm] | several | 3.6.3.17 | unknown genes and g.24585.CDS.2934) or g.24585.CDS.2941 | -